Lipopolysaccharide biosynthesis in Ancylobacter novellus DSM 506

Class: Bacterial outer membrane biogenesis. Proteins placed by automatic annotation (unreviewed entries).

Member: 3-deoxy-8-phosphooctulonate synthase (EC 2.5.1.55). Genes: kdsA (Snov_1871, D6ZZ38)
  D-arabinose 5-phosphate + phosphoenolpyruvate + H2O = 3-deoxy-alpha-D-manno-2-octulosonate-8-phosphate + phosphate [RHEA:14053]
Member: 3-deoxy-manno-octulosonate cytidylyltransferase (EC 2.7.7.38). Genes: kdsB (Snov_0251, D7A1X0)
  3-deoxy-alpha-D-manno-oct-2-ulosonate + CTP = CMP-3-deoxy-beta-D-manno-octulosonate + diphosphate [RHEA:23448]
